# Fatty acid biosynthesis - Streptosporangium roseum
KEGG pathway sro00061
Organism: Streptosporangium roseum (Prokaryotes > Bacteria > Actinomycetota > Streptosporangium)
Projected from a reference pathway through KEGG orthologs, so not all of it need apply to this organism.
Class: Metabolism > Lipid metabolism

Fatty acid biosynthesis, initiation (module M00082, complete in this genome):
1) Acetyl-CoA <=> Malonyl-CoA. ATP + Acetyl-CoA + HCO3- <=> ADP + Orthophosphate + Malonyl-CoA (R00742, EC 6.4.1.2). Catalysed by acetyl-CoA carboxylase, biotin carboxylase subunit: Sros_4193, Sros_8318; acetyl-CoA carboxylase biotin carboxyl carrier protein: Sros_4192, Sros_8317; acetyl-CoA/propionyl-CoA/long-chain acyl-CoA carboxylase, biotin carboxylase, biotin carboxyl carrier protein: Sros_1299, Sros_3798; acetyl-CoA/propionyl-CoA carboxylase carboxyl transferase subunit: Sros_7058.
2) Malonyl-CoA => Malonyl-[acyl-carrier protein]. Malonyl-CoA + Acyl-carrier protein <=> CoA + Malonyl-[acyl-carrier protein] (R01626, EC 2.3.1.39). Catalysed by [acyl-carrier-protein] S-malonyltransferase: Sros_4997, Sros_7054.
3) From the substrate of step 1: Acetyl-CoA => Acetyl-[acyl-carrier protein]. Reaction R01624. No gene is listed for this step.
4) Acetyl-[acyl-carrier protein] + Malonyl-[acyl-carrier protein] => Acetoacetyl-[acp]. Acetyl-[acyl-carrier protein] + Malonyl-[acyl-carrier protein] <=> Acetoacetyl-[acp] + CO2 + Acyl-carrier protein (R04355, EC 2.3.1.179). Catalysed by 3-oxoacyl-[acyl-carrier-protein] synthase II: Sros_1770, Sros_4188, Sros_4189, Sros_4491, Sros_7057.
  Alternative to steps 3-4: Acetyl-CoA + Malonyl-[acyl-carrier protein] => Acetoacetyl-[acp]. Acetyl-CoA + Malonyl-[acyl-carrier protein] <=> Acetoacetyl-[acp] + CoA + CO2 (R10707, EC 2.3.1.180). Catalysed by 3-oxoacyl-[acyl-carrier-protein] synthase III: Sros_7055, Sros_9238.

Further reactions:
  Acetoacetyl-[acp] <=> (3R)-3-Hydroxybutanoyl-[acyl-carrier protein]. (3R)-3-Hydroxybutanoyl-[acyl-carrier protein] + NADP+ <=> Acetoacetyl-[acp] + NADPH + H+ (R04533, EC 1.1.1.100). Catalysed by 3-oxoacyl-[acyl-carrier protein] reductase: Sros_0456, Sros_0768, Sros_3141, Sros_3658, Sros_4143, Sros_4145, Sros_4155, Sros_4176, Sros_5176, Sros_5202, Sros_5464, Sros_5938, Sros_7174.
  Butyryl-[acp] + Malonyl-[acyl-carrier protein] => 3-Oxohexanoyl-[acp]. Butyryl-[acp] + Malonyl-[acyl-carrier protein] <=> 3-Oxohexanoyl-[acp] + CO2 + Acyl-carrier protein (R04952, EC 2.3.1.179). Catalysed by 3-oxoacyl-[acyl-carrier-protein] synthase II: Sros_1770, Sros_4188, Sros_4189, Sros_4491, Sros_7057.
  3-Oxohexanoyl-[acp] <=> (3R)-3-Hydroxyhexanoyl-[acyl-carrier protein]. (3R)-3-Hydroxyhexanoyl-[acyl-carrier protein] + NADP+ <=> 3-Oxohexanoyl-[acp] + NADPH + H+ (R04953, EC 1.1.1.100). Catalysed by 3-oxoacyl-[acyl-carrier protein] reductase: Sros_0456, Sros_0768, Sros_3141, Sros_3658, Sros_4143, Sros_4145, Sros_4155, Sros_4176, Sros_5176, Sros_5202, Sros_5464, Sros_5938, Sros_7174.
  Hexanoyl-[acp] + Malonyl-[acyl-carrier protein] => 3-Oxooctanoyl-[acp]. Hexanoyl-[acp] + Malonyl-[acyl-carrier protein] <=> 3-Oxooctanoyl-[acp] + CO2 + Acyl-carrier protein (R04957, EC 2.3.1.179). Catalysed by 3-oxoacyl-[acyl-carrier-protein] synthase II: Sros_1770, Sros_4188, Sros_4189, Sros_4491, Sros_7057.
  3-Oxooctanoyl-[acp] <=> (3R)-3-Hydroxyoctanoyl-[acyl-carrier protein]. (3R)-3-Hydroxyoctanoyl-[acyl-carrier protein] + NADP+ <=> 3-Oxooctanoyl-[acp] + NADPH + H+ (R04536, EC 1.1.1.100). Catalysed by 3-oxoacyl-[acyl-carrier protein] reductase: Sros_0456, Sros_0768, Sros_3141, Sros_3658, Sros_4143, Sros_4145, Sros_4155, Sros_4176, Sros_5176, Sros_5202, Sros_5464, Sros_5938, Sros_7174.
  Octanoyl-[acp] + Malonyl-[acyl-carrier protein] => 3-Oxodecanoyl-[acp]. Octanoyl-[acp] + Malonyl-[acyl-carrier protein] <=> 3-Oxodecanoyl-[acp] + CO2 + Acyl-carrier protein (R04960, EC 2.3.1.179). Catalysed by 3-oxoacyl-[acyl-carrier-protein] synthase II: Sros_1770, Sros_4188, Sros_4189, Sros_4491, Sros_7057.
  3-Oxodecanoyl-[acp] <=> (3R)-3-Hydroxydecanoyl-[acyl-carrier protein]. (3R)-3-Hydroxydecanoyl-[acyl-carrier protein] + NADP+ <=> 3-Oxodecanoyl-[acp] + NADPH (R04534, EC 1.1.1.100). Catalysed by 3-oxoacyl-[acyl-carrier protein] reductase: Sros_0456, Sros_0768, Sros_3141, Sros_3658, Sros_4143, Sros_4145, Sros_4155, Sros_4176, Sros_5176, Sros_5202, Sros_5464, Sros_5938, Sros_7174.
  Decanoyl-[acp] + Malonyl-[acyl-carrier protein] => 3-Oxododecanoyl-[acp]. Decanoyl-[acp] + Malonyl-[acyl-carrier protein] <=> 3-Oxododecanoyl-[acp] + CO2 + Acyl-carrier protein (R04963, EC 2.3.1.179). Catalysed by 3-oxoacyl-[acyl-carrier-protein] synthase II: Sros_1770, Sros_4188, Sros_4189, Sros_4491, Sros_7057.
  3-Oxododecanoyl-[acp] <=> (3R)-3-Hydroxydodecanoyl-[acyl-carrier protein]. (3R)-3-Hydroxydodecanoyl-[acyl-carrier protein] + NADP+ <=> 3-Oxododecanoyl-[acp] + NADPH + H+ (R04964, EC 1.1.1.100). Catalysed by 3-oxoacyl-[acyl-carrier protein] reductase: Sros_0456, Sros_0768, Sros_3141, Sros_3658, Sros_4143, Sros_4145, Sros_4155, Sros_4176, Sros_5176, Sros_5202, Sros_5464, Sros_5938, Sros_7174.
  Dodecanoyl-[acyl-carrier protein] + Malonyl-[acyl-carrier protein] => 3-Oxotetradecanoyl-[acp]. Dodecanoyl-[acyl-carrier protein] + Malonyl-[acyl-carrier protein] <=> 3-Oxotetradecanoyl-[acp] + CO2 + Acyl-carrier protein (R04726, EC 2.3.1.179). Catalysed by 3-oxoacyl-[acyl-carrier-protein] synthase II: Sros_1770, Sros_4188, Sros_4189, Sros_4491, Sros_7057.
  3-Oxotetradecanoyl-[acp] <=> (3R)-3-Hydroxytetradecanoyl-[acyl-carrier protein]. (3R)-3-Hydroxytetradecanoyl-[acyl-carrier protein] + NADP+ <=> 3-Oxotetradecanoyl-[acp] + NADPH + H+ (R04566, EC 1.1.1.100). Catalysed by 3-oxoacyl-[acyl-carrier protein] reductase: Sros_0456, Sros_0768, Sros_3141, Sros_3658, Sros_4143, Sros_4145, Sros_4155, Sros_4176, Sros_5176, Sros_5202, Sros_5464, Sros_5938, Sros_7174.
  Tetradecanoyl-[acp] + Malonyl-[acyl-carrier protein] => 3-Oxohexadecanoyl-[acp]. Tetradecanoyl-[acp] + Malonyl-[acyl-carrier protein] <=> 3-Oxohexadecanoyl-[acp] + CO2 + Acyl-carrier protein (R04968, EC 2.3.1.179). Catalysed by 3-oxoacyl-[acyl-carrier-protein] synthase II: Sros_1770, Sros_4188, Sros_4189, Sros_4491, Sros_7057.
  3-Oxohexadecanoyl-[acp] <=> (3R)-3-Hydroxypalmitoyl-[acyl-carrier protein]. (3R)-3-Hydroxypalmitoyl-[acyl-carrier protein] + NADP+ <=> 3-Oxohexadecanoyl-[acp] + NADPH + H+ (R04543, EC 1.1.1.100). Catalysed by 3-oxoacyl-[acyl-carrier protein] reductase: Sros_0456, Sros_0768, Sros_3141, Sros_3658, Sros_4143, Sros_4145, Sros_4155, Sros_4176, Sros_5176, Sros_5202, Sros_5464, Sros_5938, Sros_7174.
  Hexadecanoic acid => Palmitoyl-CoA. ATP + Hexadecanoic acid + CoA <=> AMP + Palmitoyl-CoA + Diphosphate (R01280, EC 6.2.1.3). Catalysed by long-chain-fatty-acid---CoA ligase: Sros_1465, Sros_1481, Sros_2202, Sros_2696, Sros_5079, Sros_5455, Sros_6823, Sros_7147.
  Acyl-[acyl-carrier protein] + Malonyl-[acyl-carrier protein] => 3-Oxoacyl-[acyl-carrier protein]. Acyl-[acyl-carrier protein] + Malonyl-[acyl-carrier protein] <=> 3-Oxoacyl-[acyl-carrier protein] + CO2 + Acyl-carrier protein (R02768, EC 2.3.1.179). Catalysed by 3-oxoacyl-[acyl-carrier-protein] synthase II: Sros_1770, Sros_4188, Sros_4189, Sros_4491, Sros_7057.
  3-Oxoacyl-[acyl-carrier protein] <=> (3R)-3-Hydroxyacyl-[acyl-carrier protein]. (3R)-3-Hydroxyacyl-[acyl-carrier protein] + NADP+ <=> 3-Oxoacyl-[acyl-carrier protein] + NADPH + H+ (R02767, EC 1.1.1.100). Catalysed by 3-oxoacyl-[acyl-carrier protein] reductase: Sros_0456, Sros_0768, Sros_3141, Sros_3658, Sros_4143, Sros_4145, Sros_4155, Sros_4176, Sros_5176, Sros_5202, Sros_5464, Sros_5938, Sros_7174.
  Hexadecanoyl-[acp] + Malonyl-[acyl-carrier protein] => 3-Oxostearoyl-[acp]. Hexadecanoyl-[acp] + Malonyl-[acyl-carrier protein] <=> 3-Oxostearoyl-[acp] + Acyl-carrier protein + CO2 (R07762, EC 2.3.1.179). Catalysed by 3-oxoacyl-[acyl-carrier-protein] synthase II: Sros_1770, Sros_4188, Sros_4189, Sros_4491, Sros_7057.
  3-Oxostearoyl-[acp] <=> (3R)-3-Hydroxyoctadecanoyl-[acyl-carrier protein]. 3-Oxostearoyl-[acp] + NADPH + H+ <=> (3R)-3-Hydroxyoctadecanoyl-[acyl-carrier protein] + NADP+ (R07763, EC 1.1.1.100). Catalysed by 3-oxoacyl-[acyl-carrier protein] reductase: Sros_0456, Sros_0768, Sros_3141, Sros_3658, Sros_4143, Sros_4145, Sros_4155, Sros_4176, Sros_5176, Sros_5202, Sros_5464, Sros_5938, Sros_7174.
  Octadecanoyl-[acyl-carrier protein] => Oleoyl-[acyl-carrier protein]. Octadecanoyl-[acyl-carrier protein] + 2 Reduced ferredoxin + Oxygen + 2 H+ <=> Oleoyl-[acyl-carrier protein] + 2 Oxidized ferredoxin + 2 H2O (R03370, EC 1.14.19.2). Catalysed by acyl-[acyl-carrier protein] desaturase: Sros_1903.
  Hexadecanoyl-[acp] => Hexadecenoyl-[acyl-carrier protein]. Hexadecanoyl-[acp] + 2 Reduced ferredoxin + Oxygen + 2 H+ <=> Hexadecenoyl-[acyl-carrier protein] + 2 Oxidized ferredoxin + 2 H2O (R08161, EC 1.14.19.2). Catalysed by acyl-[acyl-carrier protein] desaturase: Sros_1903.
  Long-chain fatty acid => Long-chain acyl-CoA. ATP + Long-chain fatty acid + CoA <=> AMP + Diphosphate + Long-chain acyl-CoA (R00390, EC 6.2.1.3). Catalysed by long-chain-fatty-acid---CoA ligase: Sros_1465, Sros_1481, Sros_2202, Sros_2696, Sros_5079, Sros_5455, Sros_6823, Sros_7147.

Other genes on the map:
  Sros_1769: acyl carrier protein [K02078]
  Sros_4187: hypothetical protein [K02078]
  Sros_7056: acyl carrier protein [K02078]
  Sros_2090: short chain dehydrogenase [K28220; EC 1.1.-.-]

Modules complete in this genome:
  beta-Oxidation, acyl-CoA synthesis (M00086)
  Fatty acid biosynthesis, initiation (M00082)
